1,6-anhydro-N-acetylmuramate degradation in Vibrio eleionomae

Class: Amino-sugar metabolism. Proteins placed by automatic annotation (unreviewed entries).

Member: anhydro-N-acetylmuramic acid kinase (EC 2.7.1.170). Genes: anmK (F9817_15650, A0A7X4RV65)
  1,6-anhydro-N-acetyl-beta-muramate + ATP + H2O = N-acetyl-D-muramate 6-phosphate + ADP + H(+) [RHEA:24952]
Member: N-acetylmuramic acid 6-phosphate etherase (EC 4.2.1.126). Genes: murQ (F9817_15655, A0A7X4RVT6)
  N-acetyl-D-muramate 6-phosphate + H2O = N-acetyl-D-glucosamine 6-phosphate + (R)-lactate [RHEA:26410]
